Pathway: Protein export - Nothobranchius furzeri (turquoise killifish)
KEGG pathway nfu03060
Organism: Nothobranchius furzeri (turquoise killifish) (Eukaryotes > Animals > Fishes > other Teleostei)
Derived from the reference map by orthology, which does not show that the pathway is active here.
Class: Genetic Information Processing > Folding, sorting and degradation

[Genes]
  get3 (107393173): ATPase ASNA1 [K01551; EC 7.3.2.7, 7.3.-.-]
  srp14 (107392474): signal recognition particle subunit SRP14 [K03104]
  srp19 (107386138): signal recognition particle subunit SRP19 [K03105]
  srp54 (107391842): signal recognition particle 54 kDa protein [K03106; EC 3.6.5.4]
  srp68 (107382253): signal recognition particle subunit SRP68 [K03107]
  srp72 (107380404): signal recognition particle subunit SRP72 [K03108]
  srp9 (107396034): signal recognition particle subunit SRP9 [K03109]
  oxa1l (107377299): mitochondrial inner membrane protein OXA1L [K03217]
  sec61g (107382984): protein transport protein SEC61 subunit gamma and related proteins [K07342]
  sec61b (107379757): protein transport protein SEC61 subunit beta [K09481]
  hspa5 (107374516): 78 kDa glucose-regulated protein [K09490; EC 5.6.1.10]
  sec63 (107395155): translocation protein SEC63 [K09540]
  immp1l (107382061): mitochondrial inner membrane protease subunit 1 [K09647; EC 3.4.21.-]
  immp2l (107388392): mitochondrial inner membrane protease subunit 2 isoform X1 [K09648; EC 3.4.21.-]
  srprb (107380257): signal recognition particle receptor subunit beta [K12272]
  sec62 (107383611): translocation protein SEC62 [K12275]
  spcs1 (107385577): signal peptidase complex subunit 1 [K12946; EC 3.4.-.-]
  spcs2 (107395540): signal peptidase complex subunit 2 [K12947; EC 3.4.-.-]
  spcs3 (107382425): signal peptidase complex subunit 3 [K12948; EC 3.4.-.-]
  sec11a (107381546): signal peptidase complex catalytic subunit SEC11A [K13280; EC 3.4.21.89]
  srpra (107380710): signal recognition particle receptor subunit alpha [K13431]
  sgta (107397270): small glutamine-rich tetratricopeptide repeat-containing protein alpha [K16365]
  get1 (107380672): tail-anchored protein insertion receptor WRB [K22384]
  get4 (107388215): Golgi to ER traffic protein 4 [K23387]
  ubl4a (107393755): ubiquitin-like protein 4 [K23388]
  bag6 (107396776): large proline-rich protein BAG6 [K23390]
  tmem208 (107374355): transmembrane protein 208 [K27164]
